Organism: Hyalangium minutum. Proteins placed by automatic annotation (unreviewed entries).

Member: ribonucleoside-diphosphate reductase (EC 1.17.4.1). Genes: DB31_0511 (A0A085WX36), DB31_0512 (A0A085WX37)
  a 2'-deoxyribonucleoside 5'-diphosphate + [thioredoxin]-disulfide + H2O = a ribonucleoside 5'-diphosphate + [thioredoxin]-dithiol [RHEA:23252]

Pathway: DNA replication (genetic information processing) in Hyalangium minutum.
